Other Amino Acid Metabolism in Labrenzia alexandrii DFL 11
Subsystem of EMBL GEMs Labrenzia alexandrii DFL 11, a genome-scale metabolic model of Labrenzia alexandrii DFL 11. It holds 3 reactions and 3 genes.
The model file names no subsystems; reactions are grouped by the subsystem or pathway that their identifiers have in BiGG, VMH, KEGG or MetaCyc, so a group may be only a fragment of its pathway.

- Choline + Nicotinamide adenine dinucleotide -> Betaine aldehyde + H+ + Nicotinamide adenine dinucleotide - reduced in the cytosol. Choline dehydrogenase (EC 1.1.1.1), encoded by WP_008190778.1 or WP_008193434.1.
- D-Alanine + H2O + O2 -> Hydrogen peroxide + Ammonium + Pyruvate in the cytosol. D amino acid oxidase (EC 1.4.3.3), encoded by WP_008192539.1.
- L-Alanine + Reduced glutathione -> Cys-Gly + 5 L Glutamyl L alanine in the cytosol. G glutamyltransferase (EC 2.3.2.2), no gene assigned.

Genes: WP_008190778.1, WP_008193434.1, WP_008192539.1